A KEGG organism pathway
Organism: Superficieibacter sp. HKU1 (Prokaryotes > Bacteria > Enterobacteria > Superficieibacter)
Derived from the reference map by orthology, which does not show that the pathway is active here.

## Reaction sequence 1
1) Acetyl-CoA + Oxaloacetate <=> Citrate. Citrate + CoA <=> Acetyl-CoA + H2O + Oxaloacetate (R00351, EC 2.3.3.1). Catalysed by citrate synthase: P0H77_07645.
2) Citrate <=> Isocitrate. Citrate <=> cis-Aconitate + H2O (R01325, EC 4.2.1.3). Catalysed by aconitate hydratase: acnA (P0H77_10110); aconitate hydratase 2 / 2-methylisocitrate dehydratase: acnB (P0H77_04770). Then: Isocitrate <=> cis-Aconitate + H2O (R01900, EC 4.2.1.3). Catalysed by aconitate hydratase: acnA; aconitate hydratase 2 / 2-methylisocitrate dehydratase: acnB. Alternatively: Citrate <=> Isocitrate (R01324, EC 4.2.1.3). Catalysed by aconitate hydratase: acnA; aconitate hydratase 2 / 2-methylisocitrate dehydratase: acnB.
3) Isocitrate => 2-Oxoglutarate. Isocitrate + NADP+ <=> Oxalosuccinate + NADPH + H+ (R01899, EC 1.1.1.42). Catalysed by isocitrate dehydrogenase: icd (P0H77_09670). Then: Oxalosuccinate <=> 2-Oxoglutarate + CO2 (R00268, EC 1.1.1.42). Catalysed by isocitrate dehydrogenase: icd. Alternatively: Isocitrate + NADP+ <=> 2-Oxoglutarate + CO2 + NADPH + H+ (R00267, EC 1.1.1.42). Catalysed by isocitrate dehydrogenase: icd.
4) 2-Oxoglutarate + Enzyme N6-(lipoyl)lysine => [Dihydrolipoyllysine-residue succinyltransferase] S-succinyldihydrolipoyllysine. 2-Oxoglutarate + Thiamin diphosphate <=> 3-Carboxy-1-hydroxypropyl-ThPP + CO2 (R00621, EC 1.2.4.2). Catalysed by 2-oxoglutarate dehydrogenase E1 component: sucA (P0H77_07670). Then: 3-Carboxy-1-hydroxypropyl-ThPP + Enzyme N6-(lipoyl)lysine <=> [Dihydrolipoyllysine-residue succinyltransferase] S-succinyldihydrolipoyllysine + Thiamin diphosphate (R03316, EC 1.2.4.2). Catalysed by 2-oxoglutarate dehydrogenase E1 component: sucA. Alternatively: 2-Oxoglutarate + Enzyme N6-(lipoyl)lysine <=> [Dihydrolipoyllysine-residue succinyltransferase] S-succinyldihydrolipoyllysine + CO2 (R01700, EC 1.2.4.2). Catalysed by 2-oxoglutarate dehydrogenase E1 component: sucA.
5) [Dihydrolipoyllysine-residue succinyltransferase] S-succinyldihydrolipoyllysine <=> Succinyl-CoA + Enzyme N6-(dihydrolipoyl)lysine. Succinyl-CoA + Enzyme N6-(dihydrolipoyl)lysine <=> CoA + [Dihydrolipoyllysine-residue succinyltransferase] S-succinyldihydrolipoyllysine (R02570, EC 2.3.1.61). Catalysed by 2-oxoglutarate dehydrogenase E2 component (dihydrolipoamide succinyltransferase): odhB (P0H77_07675).
6) Enzyme N6-(dihydrolipoyl)lysine <=> Enzyme N6-(lipoyl)lysine. Enzyme N6-(dihydrolipoyl)lysine + NAD+ <=> Enzyme N6-(lipoyl)lysine + NADH + H+ (R07618, EC 1.8.1.4). Catalysed by dihydrolipoyl dehydrogenase: lpdA (P0H77_04755).
7) Succinyl-CoA <=> Succinate. ATP + Succinate + CoA <=> ADP + Orthophosphate + Succinyl-CoA (R00405, EC 6.2.1.5). Catalysed by succinyl-CoA synthetase alpha subunit: sucD (P0H77_07685); succinyl-CoA synthetase beta subunit: sucC (P0H77_07680).
8) Succinate <=> Fumarate. Quinone + Succinate <=> Hydroquinone + Fumarate (R02164, EC 1.3.5.1). Catalysed by succinate dehydrogenase flavoprotein subunit: sdhA (P0H77_07660); succinate dehydrogenase iron-sulfur subunit: sdhB (P0H77_07665); succinate dehydrogenase cytochrome b subunit: sdhC (P0H77_07650); succinate dehydrogenase membrane anchor subunit: sdhD (P0H77_07655); succinate dehydrogenase flavoprotein subunit: frdA (P0H77_20705); succinate dehydrogenase iron-sulfur subunit: P0H77_20710; succinate dehydrogenase subunit C: frdC (P0H77_20715); succinate dehydrogenase subunit D: frdD (P0H77_20720).
9) Fumarate <=> (S)-Malate. (S)-Malate <=> Fumarate + H2O (R01082, EC 4.2.1.2). Catalysed by fumarate hydratase D: fumD (P0H77_11845); fumarate hydratase, class I: fumA (P0H77_11590); fumarate hydratase, class II: fumC (P0H77_11585); fumarate hydratase E: P0H77_17915.
10) (S)-Malate => Oxaloacetate. (S)-Malate + NAD+ <=> Oxaloacetate + NADH + H+ (R00342, EC 1.1.1.37). Catalysed by malate dehydrogenase: mdh (P0H77_02835). Alternatively: (S)-Malate + Quinone <=> Oxaloacetate + Hydroquinone (R00361, EC 1.1.5.4). Catalysed by malate dehydrogenase (quinone): mqo (P0H77_14585).

## Reaction sequence 2
1) Pyruvate + Thiamin diphosphate => 2-(alpha-Hydroxyethyl)thiamine diphosphate. Pyruvate + Thiamin diphosphate <=> 2-(alpha-Hydroxyethyl)thiamine diphosphate + CO2 (R00014, EC 1.2.4.1). Catalysed by pyruvate dehydrogenase E1 component: aceE (P0H77_04745).
2) 2-(alpha-Hydroxyethyl)thiamine diphosphate + Enzyme N6-(lipoyl)lysine <=> [Dihydrolipoyllysine-residue acetyltransferase] S-acetyldihydrolipoyllysine + Thiamin diphosphate (R03270, EC 1.2.4.1). Catalysed by pyruvate dehydrogenase E1 component: aceE.
3) [Dihydrolipoyllysine-residue acetyltransferase] S-acetyldihydrolipoyllysine <=> Acetyl-CoA + Enzyme N6-(dihydrolipoyl)lysine. Acetyl-CoA + Enzyme N6-(dihydrolipoyl)lysine <=> CoA + [Dihydrolipoyllysine-residue acetyltransferase] S-acetyldihydrolipoyllysine (R02569, EC 2.3.1.12). Catalysed by pyruvate dehydrogenase E2 component (dihydrolipoyllysine-residue acetyltransferase): aceF (P0H77_04750).
* Alternative to steps 1-3: Pyruvate => Acetyl-CoA. Pyruvate + CoA + NAD+ <=> Acetyl-CoA + CO2 + NADH + H+ (R00209, EC 1.2.1.104). Catalysed by pyruvate dehydrogenase E1 component: aceE; dihydrolipoyl dehydrogenase: lpdA; pyruvate dehydrogenase E2 component (dihydrolipoyllysine-residue acetyltransferase): aceF. Alternatively: 2 Reduced ferredoxin + Acetyl-CoA + CO2 + 2 H+ <=> 2 Oxidized ferredoxin + Pyruvate + CoA (R01196, EC 1.2.7.1). Catalysed by pyruvate-ferredoxin/flavodoxin oxidoreductase: nifJ (P0H77_10550). Alternatively: Pyruvate + CoA + Oxidized flavodoxin <=> Acetyl-CoA + CO2 + Reduced flavodoxin (R10866, EC 1.2.8.1). Catalysed by pyruvate-ferredoxin/flavodoxin oxidoreductase: nifJ.
4) Enzyme N6-(dihydrolipoyl)lysine <=> Enzyme N6-(lipoyl)lysine. Reaction R07618 (lpdA), as in step 6 of reaction sequence 1.

## Further reactions
* Oxaloacetate => Phosphoenolpyruvate. ATP + Oxaloacetate <=> ADP + Phosphoenolpyruvate + CO2 (R00341, EC 4.1.1.49). Catalysed by phosphoenolpyruvate carboxykinase (ATP): pckA (P0H77_01990).

## Compounds on the reference map, across all species
Pyruvate; Acetyl-CoA; 2-Oxoglutarate; Oxaloacetate; Succinate; Thiamin diphosphate; Phosphoenolpyruvate; Succinyl-CoA; Fumarate; (S)-Malate; Citrate; Isocitrate; cis-Aconitate; 2-(alpha-Hydroxyethyl)thiamine diphosphate; Oxalosuccinate; 3-Carboxy-1-hydroxypropyl-ThPP; Enzyme N6-(lipoyl)lysine; Enzyme N6-(dihydrolipoyl)lysine; [Dihydrolipoyllysine-residue succinyltransferase] S-succinyldihydrolipoyllysine; [Dihydrolipoyllysine-residue acetyltransferase] S-acetyldihydrolipoyllysine

Name of this pathway: Citrate cycle (TCA cycle) - Superficieibacter sp. HKU1
KEGG pathway supe00020
Class: Metabolism > Carbohydrate metabolism

The citrate cycle (TCA cycle, Krebs cycle) is an important aerobic pathway for the final steps of the oxidation of carbohydrates and fatty acids. The cycle starts with acetyl-CoA, the activated form of acetate, derived from glycolysis and pyruvate oxidation for carbohydrates and from beta oxidation of fatty acids. The two-carbon acetyl group in acetyl-CoA is transferred to the four-carbon compound of oxaloacetate to form the six-carbon compound of citrate. In a series of reactions two carbons in citrate are oxidized to CO2 and the reaction pathway supplies NADH for use in the oxidative phosphorylation and other metabolic processes. The pathway also supplies important precursor metabolites including 2-oxoglutarate. At the end of the cycle the remaining four-carbon part is transformed back to oxaloacetate. According to the genome sequence data, many organisms seem to lack genes for the full cycle, but contain genes for specific segments.

## Modules complete in this genome
* Citrate cycle, first carbon oxidation, oxaloacetate => 2-oxoglutarate (M00010)
* Citrate cycle, second carbon oxidation, 2-oxoglutarate => oxaloacetate (M00011)
* Gluconeogenesis, oxaloacetate => fructose-6P (M00003)
* Citrate cycle (TCA cycle, Krebs cycle) (M00009)
* Pyruvate oxidation, pyruvate => acetyl-CoA (M00307)

## Related pathways
* Glycolysis / Gluconeogenesis; Ascorbate and aldarate metabolism; Fatty acid biosynthesis; Fatty acid degradation; Oxidative phosphorylation; Arginine biosynthesis; Alanine, aspartate and glutamate metabolism; Valine, leucine and isoleucine degradation; Tyrosine metabolism; D-Amino acid metabolism; Glyoxylate and dicarboxylate metabolism
